Organism: Pseudomonas aeruginosa
Category: Metabolite Pathway / Metabolic
Propagated by homology from SMP0000812

## Summary
The metabolism of L-arginine starts with the acetylation of L-glutamic acid resulting in a N-acetylglutamic acid while releasing a coenzyme A and a hydrogen ion. N-acetylglutamic acid is then phosphorylated via an ATP driven acetylglutamate kinase which yields a N-acetyl-L-glutamyl 5-phosphate. This compound undergoes a NDPH dependent reduction resulting in N-acetyl-L-glutamate 5-semialdehyde, which then reacts with L-glutamic acid through a acetylornithine aminotransferase / N-succinyldiaminopimelate aminotransferase to produce an N-acetylornithine. Next N-acetylornithine is deacetylated through a acetylornithine deacetylase yielding an ornithine. L-glutamine is used to synthesize carbamoyl phosphate through the interaction of L-glutamine, water, ATP, and hydrogen carbonate. This reaction yields ADP, L-glutamic acid, phosphate, and hydrogen ion. Carbamoyl phosphate and ornithine are used to catalyze the production of citrulline through an ornithine carbamoyltransferase. Citrulline reacts with L-aspartic acid through an ATP dependent enzyme, argininosuccinate synthase to produce pyrophosphate, AMP and argininosuccinic acid. Argininosussinic acid is then lyase to produce L-arginine and fumaric acid. L-arginine can be metabolized into succinic acid by two different sets of reactions: 1. Arginine reacts with succinyl-CoA through a arginine N-succinyltransferase resulting in N2-succinyl-L-arginine while releasing CoA and Hydrogen Ion. N2-succinyl-L-arginine is then dihydrolase to produce a N2-succinyl-L-ornithine through a N-succinylarginine dihydrolase which in turn reacts with oxoglutaric acid through succinylornithine transaminase resulting in L-glutamic acid and N2-succinyl-L-glutamic acid 5-semialdehyde. Next N2-succinyl-L-glutamic acid 5-semialdehyde reacts with a NAD dependent dehydrogenase resulting in N2-succinylglutamate and releases NADH and hydrogen ion. Finally, N2-succinylglutamate reacts with water through a succinylglutamate desuccinylase resulting in L-glutamic acid and a succinic acid. The succinic acid is then incorporated in the TCA cycle 2. Argine reacts with carbon dioxide and a hydrogen ion through a biodegradative arginine decarboxylase, resulting in Agmatine. Agmatine is transformed into putrescine by reacting with water and an agmatinase, and releasing urea. Putrescine can be metabolized by reaction with either l-glutamic acid or oxoglutaric acid. If putrescine reacts with L-glutamic acid, it reacts through an ATP mediated gamma-glutamylputrescine producing a hydrogen ion, ADP, phosphate and gamma-glutamyl-L-putrescine. Gamma-glutamyl-L-putrescine is reduced via interactions with oxygen, water and a gamma-glutamylputrescine oxidoreductase resulting in ammonium, hydrogen peroxide and 4-gamma-glutamylamino butanal. Dehydrogenated through a NADP mediated reaction lead by gamma-glutamyl-gamma-aminobutaryaldehyde dehydrogenase, 4-gamma-glutamylamino butanal is converted into hydrogen ions, NADPH and 4-glutamylamino butanoate. In turn, the latter compound reacts with water through a gamma-glutamyl-gamma-aminobutyrate hydrolase resulting in L-glutamic acid and Gamma aminobutyric acid. On the other hand, if putrescine reacts with oxoglutaric acid through a putrescine aminotransferase, it results in L-glutamic acid, and a 4-aminobutyraldehyde, which continues and reacts with water through a NAD dependent gamma aminobutyraldehyde dehydrogenase resulting in hydrogen ion, NADH and gamma-aminobutyric acid. Gamma Aaminobutyric acid reacts with oxoglutaric acid through 4-aminobutyrate aminotransferase resulting in L-glutamic acid and succinic acid semialdehyde. Succinic acid semialdehyde then reacts with either NADP or NAD to produce succinic acid through succinate-semialdehyde dehydrogenase or aldehyde dehydrogenase-like protein yneI respectively. Succinic acid can then be integrated in the TCA cycle.

## Proteins
Argininosuccinate lyase (argH, B7V5F3); NAD/NADP-dependent betaine aldehyde dehydrogenase (betB, B7V5R4); NAD/NADP-dependent betaine aldehyde dehydrogenase (betB, Q02DY9); N-succinylarginine dihydrolase (astB, A6VA75); Succinylglutamate desuccinylase (astE, B7UY33); N-acetyl-gamma-glutamyl-phosphate reductase (argC, A6UZG3); Acetylglutamate kinase (argB, B7V5L4)

## Metabolites
4-(Glutamylamino) butanoate; 4-(γ-glutamylamino)butanal; 4-Aminobutyraldehyde; Acetic acid; Acetyl-CoA; Adenosine diphosphate; Adenosine monophosphate; Adenosine triphosphate; Agmatine; Ammonium; Argininosuccinic acid; Carbamoyl phosphate; Carbon dioxide; Citrulline; Coenzyme A; Fumaric acid; Hydrogen Ion; Hydrogen carbonate; Hydrogen peroxide; L-Arginine; L-Aspartic acid; L-Glutamic acid; L-Glutamine; N-Acetyl-L-glutamate 5-semialdehyde; N-Acetyl-L-glutamic acid; N-Acetyl-L-glutamyl 5-phosphate; N-Acetylornithine; N2-Succinyl-L-glutamic acid 5-semialdehyde; N2-Succinyl-L-ornithine; N2-succinyl-L-arginine; N2-succinylglutamate; NAD; NADH; NADP; NADPH; Ornithine; Oxoglutaric acid; Oxygen; Phosphate; Putrescine; Pyrophosphate; Succinic acid; Succinic acid semialdehyde; Succinyl-CoA; Urea; Water; γ-Aminobutyric acid; γ-glutamyl-L-putrescine

## Reactions and transport
1. Water + Hydrogen carbonate + L-Glutamine + 2 Adenosine triphosphate => 2 Adenosine diphosphate + L-Glutamic acid + 2 Hydrogen Ion + Carbamoyl phosphate + Phosphate; catalyst: carbamoyl phosphate synthetase; EC 6.3.5.5
2. L-Glutamic acid + Acetyl-CoA => Coenzyme A + Hydrogen Ion + N-Acetyl-L-glutamic acid; catalyst: N-acetylglutamate synthase
3. N-Acetyl-L-glutamic acid + Adenosine triphosphate => Adenosine diphosphate + N-Acetyl-L-glutamyl 5-phosphate; catalyst: acetylglutamate kinase (argB); EC 2.7.2.8
4. Hydrogen Ion + N-Acetyl-L-glutamyl 5-phosphate + NADPH => Phosphate + N-Acetyl-L-glutamate 5-semialdehyde + NADP; catalyst: N-acetyl-gamma-glutamyl-phosphate reductase (argC); in Cytosol
5. N-Acetyl-L-glutamate 5-semialdehyde + L-Glutamic acid => Oxoglutaric acid + N-Acetylornithine; catalyst: acetylornithine aminotransferase / N-succinyldiaminopimelate aminotransferase; EC 2.6.1.11
6. Water + N-Acetylornithine => Ornithine + Acetic acid; catalyst: acetylornithine deacetylase
7. Carbamoyl phosphate + Ornithine => Phosphate + Hydrogen Ion + Citrulline; catalyst: ornithine carbamoyltransferase; EC 2.1.3.3; in Cytosol
8. L-Aspartic acid + Citrulline + Adenosine triphosphate => Adenosine monophosphate + Argininosuccinic acid + Pyrophosphate; catalyst: argininosuccinate synthase
9. Argininosuccinic acid => Fumaric acid + L-Arginine; catalyst: Argininosuccinate lyase (argH); EC 4.3.2.1
10. L-Arginine + Succinyl-CoA => Coenzyme A + Hydrogen Ion + N2-succinyl-L-arginine; EC 2.3.1.109
11. 2 Water + 2 Hydrogen Ion + N2-succinyl-L-arginine => 2 Ammonium + Carbon dioxide + N2-Succinyl-L-ornithine; catalyst: succinylarginine dihydrolase (astB); EC 3.5.3.23
12. Oxoglutaric acid + N2-Succinyl-L-ornithine => N2-Succinyl-L-glutamic acid 5-semialdehyde + L-Glutamic acid; catalyst: succinylornithine transaminase; EC 2.6.1.81
13. N2-Succinyl-L-glutamic acid 5-semialdehyde + Water + NAD => NADH + 2 Hydrogen Ion + N2-succinylglutamate; catalyst: NAD/NADP-dependent betaine aldehyde dehydrogenase (betB); EC 1.2.1.71
14. Water + N2-succinylglutamate => Succinic acid + L-Glutamic acid; catalyst: Succinylglutamate desuccinylase (astE); EC 3.5.1.96
15. L-Arginine + Hydrogen Ion => Agmatine + Carbon dioxide; catalyst: arginine decarboxylase; EC 4.1.1.19
16. Agmatine + Water => Urea + Putrescine; catalyst: agmatinase; EC 3.5.3.11; in Cytosol
17. L-Glutamic acid + Putrescine + Adenosine triphosphate => Adenosine diphosphate + γ-glutamyl-L-putrescine + Hydrogen Ion + Phosphate; catalyst: GLUTAMINE-PUTRESCINE LIGASE; EC 6.3.1.11
18. γ-glutamyl-L-putrescine + Water + Oxygen => Hydrogen peroxide + Ammonium + 4-(γ-glutamylamino)butanal; EC 1.4.3.-
19. Water + NADP + 4-(γ-glutamylamino)butanal => 2 Hydrogen Ion + 4-(Glutamylamino) butanoate + NADPH; catalyst: NAD/NADP-dependent betaine aldehyde dehydrogenase (betB); EC 1.2.1.5
20. 4-(Glutamylamino) butanoate + Water => γ-Aminobutyric acid + L-Glutamic acid; catalyst: γ-glutamyl-γ-aminobutyrate hydrolase; EC 3.5.1.94; in Cytosol
21. Oxoglutaric acid + γ-Aminobutyric acid => L-Glutamic acid + Succinic acid semialdehyde; catalyst: 4-aminobutyrate aminotransferase; EC 2.6.1.19
22. NADP + Succinic acid semialdehyde + Water => 2 Hydrogen Ion + Succinic acid + NADPH; catalyst: succinate-semialdehyde dehydrogenase (NADP+) (betB); EC 1.2.1.79; in Cytosol
23. Water + NAD + Succinic acid semialdehyde => Succinic acid + NADH + 2 Hydrogen Ion; catalyst: NAD+-dependent succinate semialdehyde dehydrogenase (betB); EC 1.2.1.16
24. Oxoglutaric acid + Putrescine => 4-Aminobutyraldehyde + L-Glutamic acid; EC 2.6.1.82
25. 4-Aminobutyraldehyde + Water + NAD => NADH + Hydrogen Ion + γ-Aminobutyric acid; catalyst: γ-aminobutyraldehyde dehydrogenase (betB); EC 1.2.1.19

## Linked pathways
TCA Cycle (SMP0000802) via Succinic acid

## References
PMID 9393691, PMID 10984043, PMID 9286980, PMID 9139926, PMID 8169201, PMID 17038190, PMID 7523119, PMID 17388807

Pathway: Arginine Metabolism (SMP0121274, PW122582)